Organism: Sutterella wadsworthensis HGA0223. Proteins placed by automatic annotation (unreviewed entries).

Sub-pathway: dimethylallyl diphosphate from (2E)-4-hydroxy-3-methylbutenyl diphosphate
Step 1 of 1: 4-hydroxy-3-methylbut-2-enyl diphosphate reductase (EC 1.17.7.4). Genes: ispH (HMPREF1476_00363, S3BIC0)
  isopentenyl diphosphate + 2 oxidized [2Fe-2S]-[ferredoxin] + H2O = (2E)-4-hydroxy-3-methylbut-2-enyl diphosphate + 2 reduced [2Fe-2S]-[ferredoxin] + 2 H(+) [RHEA:24488]
  dimethylallyl diphosphate + 2 oxidized [2Fe-2S]-[ferredoxin] + H2O = (2E)-4-hydroxy-3-methylbut-2-enyl diphosphate + 2 reduced [2Fe-2S]-[ferredoxin] + 2 H(+) [RHEA:24825]

Pathway: dimethylallyl diphosphate biosynthesis (isoprenoid biosynthesis) in Sutterella wadsworthensis HGA0223.
